Menaquinone biosynthesis in Rugosibacter aromaticivorans

Class: Quinol/quinone metabolism. Proteins placed by automatic annotation (unreviewed entries).

Sub-pathway: menaquinol from 1,4-dihydroxy-2-naphthoate
Step 2 of 2: demethylmenaquinone methyltransferase (EC 2.1.1.163); 2-methoxy-6-polyprenyl-1,4-benzoquinol methylase (EC 2.1.1.201). Genes: ubiE (PG1C_14195, A0A0C5JBP4)
  a 2-demethylmenaquinol + S-adenosyl-L-methionine = a menaquinol + S-adenosyl-L-homocysteine + H(+) [RHEA:42640]
  a 2-methoxy-6-(all-trans-polyprenyl)benzene-1,4-diol + S-adenosyl-L-methionine = a 5-methoxy-2-methyl-3-(all-trans-polyprenyl)benzene-1,4-diol + S-adenosyl-L-homocysteine + H(+) [RHEA:28286]

Not placed at a step:
Member: 1,4-dihydroxy-2-naphthoyl-CoA synthase (EC 4.1.3.36). Genes: menB (PG1C_02165, A0A0C5JJU8)
  2-succinylbenzoyl-CoA + H(+) = 1,4-dihydroxy-2-naphthoyl-CoA + H2O [RHEA:26562]
